# Naphthalene degradation - Candidatus Kuenenia stuttgartensis
KEGG pathway kst00626
Organism: Candidatus Kuenenia stuttgartensis (Prokaryotes > Bacteria > Planctomycetota > Kuenenia)
The steps and any description are KEGG's general ones. This genome's genes are matched to them by orthology.
Only part of this genome's gene assignments is listed here.
Class: Metabolism > Xenobiotics biodegradation and metabolism

## Reactions
- 1-Hydroxymethylnaphthalene => 1-Naphthaldehyde. 1-Hydroxymethylnaphthalene + NAD+ <=> 1-Naphthaldehyde + NADH + H+ (R06917, EC 1.1.1.1). Catalysed by alcohol dehydrogenase, propanol-preferring: adh_2 (KSMBR1_1900).
- (2-Naphthyl)methanol => 2-Naphthaldehyde. (2-Naphthyl)methanol + NAD+ <=> 2-Naphthaldehyde + NADH + H+ (R06927, EC 1.1.1.1). Catalysed by alcohol dehydrogenase, propanol-preferring: adh_2.
